UDP-N-acetyl-alpha-D-glucosamine biosynthesis in Adlercreutzia rubneri

Class: Nucleotide-sugar biosynthesis. Proteins placed by automatic annotation (unreviewed entries).

Sub-pathway: UDP-N-acetyl-alpha-D-glucosamine from N-acetyl-alpha-D-glucosamine 1-phosphate
Step 1 of 1: UDP-N-acetylglucosamine diphosphorylase (EC 2.7.7.23); glucosamine-1-phosphate N-acetyltransferase (EC 2.3.1.157). Genes: glmU (GO707_04860, A0A7K1T4J6)
  N-acetyl-alpha-D-glucosamine 1-phosphate + UTP + H(+) = UDP-N-acetyl-alpha-D-glucosamine + diphosphate [RHEA:13509]
  alpha-D-glucosamine 1-phosphate + acetyl-CoA = N-acetyl-alpha-D-glucosamine 1-phosphate + CoA + H(+) [RHEA:13725]
